MapMan bin: External stimuli response > symbiont
Species: Lupinus albus
Database: MapMan bin assignment (PLAZA 5.0)
Identifier: 26.10
Parent bin: External stimuli response
Child terms with annotated genes: External stimuli response > symbiont > symbiosis signalling pathway (33); External stimuli response > symbiont > arbuscule branching (1)

External stimuli response > symbiont > symbiosis signalling pathway (33):
Lalb_Chr05g0215441 Lalb_Chr19g0138421 Lalb_Chr25g0281441 Lalb_Chr09g0325781 Lalb_Chr03g0037911 Lalb_Chr23g0270961 Lalb_Chr12g0197461 Lalb_Chr15g0076801 Lalb_Chr03g0037921 Lalb_Chr08g0246441 Lalb_Chr04g0249961 Lalb_Chr02g0157291 Lalb_Chr23g0265751 Lalb_Chr14g0364571 Lalb_Chr08g0236331 Lalb_Chr02g0150871 Lalb_Chr02g0150011 Lalb_Chr19g0132601 Lalb_Chr02g0141111 Lalb_Chr09g0322721 Lalb_Chr05g0227441 Lalb_Chr10g0107661 Lalb_Chr10g0104311 Lalb_Chr04g0246951 Lalb_Chr02g0157201
Lalb_Chr23g0270931 Lalb_Chr22g0359061 Lalb_Chr07g0186551 Lalb_Chr09g0322711 Lalb_Chr22g0358871 Lalb_Chr18g0061051 Lalb_Chr24g0396651 Lalb_Chr22g0352691

External stimuli response > symbiont > arbuscule branching (1):
- Lalb_Chr03g0031861
